A KEGG organism pathway
Organism: Pseudotamlana carrageenivorans (Prokaryotes > Bacteria > Bacteroidota > Pseudotamlana)
Projected from a reference pathway through KEGG orthologs, so not all of it need apply to this organism.

## Reaction sequence 1
Step 1: D-Galactose <=> alpha-D-Galactose (R10619, EC 5.1.3.3). Catalysed by aldose 1-epimerase: C1A40_00255, C1A40_12455, C1A40_16115.
Step 2: alpha-D-Galactose => alpha-D-Galactose 1-phosphate. ATP + alpha-D-Galactose <=> ADP + alpha-D-Galactose 1-phosphate (R01092, EC 2.7.1.6). Catalysed by galactokinase: galK (C1A40_00260).
Step 3: alpha-D-Galactose 1-phosphate + UDP-glucose <=> UDP-alpha-D-galactose + D-Glucose 1-phosphate. UDP-glucose + alpha-D-Galactose 1-phosphate <=> D-Glucose 1-phosphate + UDP-alpha-D-galactose (R00955, EC 2.7.7.12). Catalysed by UDPglucose--hexose-1-phosphate uridylyltransferase: C1A40_00265.
Step 4: UDP-alpha-D-galactose <=> UDP-glucose. UDP-glucose <=> UDP-alpha-D-galactose (R00291, EC 5.1.3.2). Catalysed by UDP-glucose 4-epimerase: galE (C1A40_09405).

## Further reactions
  D-Tagatose 6-phosphate <=> D-Tagatose 1,6-bisphosphate. D-Tagatose 6-phosphate + ATP <=> D-Tagatose 1,6-bisphosphate + ADP (R03236, EC 2.7.1.11). Catalysed by 6-phosphofructokinase 1: pfkA (C1A40_14525); ATP-dependent phosphofructokinase / diphosphate-dependent phosphofructokinase: C1A40_05130.
  D-Tagatose 6-phosphate <=> D-Tagatose 1,6-bisphosphate. CTP + D-Tagatose 6-phosphate <=> CDP + D-Tagatose 1,6-bisphosphate (R03237, EC 2.7.1.11). Catalysed by 6-phosphofructokinase 1: pfkA.
  D-Tagatose 6-phosphate <=> D-Tagatose 1,6-bisphosphate. UTP + D-Tagatose 6-phosphate <=> UDP + D-Tagatose 1,6-bisphosphate (R03238, EC 2.7.1.11). Catalysed by 6-phosphofructokinase 1: pfkA.
  D-Tagatose 6-phosphate <=> D-Tagatose 1,6-bisphosphate. ITP + D-Tagatose 6-phosphate <=> IDP + D-Tagatose 1,6-bisphosphate (R03239, EC 2.7.1.11). Catalysed by 6-phosphofructokinase 1: pfkA.
  D-Galactose <=> D-Tagatose (R13545, EC 5.3.1.4). Catalysed by L-arabinose isomerase: C1A40_16120.
  Lactose => alpha-D-Glucose + D-Galactose. Lactose + H2O <=> alpha-D-Glucose + D-Galactose (R01678, EC 3.2.1.23). Catalysed by beta-galactosidase: C1A40_05145, C1A40_12415, C1A40_12860, C1A40_13050, C1A40_13055, C1A40_13120.
  Galactan => D-Galactose. Galactan + H2O <=> D-Galactose + Galactan (R01105, EC 3.2.1.23). Catalysed by beta-galactosidase: C1A40_05145, C1A40_12415, C1A40_12860, C1A40_13050, C1A40_13055, C1A40_13120; beta-galactosidase: C1A40_02190.
  Sucrose => D-Glucose + D-Fructose. Sucrose + H2O <=> D-Fructose + D-Glucose (R00801, EC 3.2.1.20). Catalysed by alpha-glucosidase: C1A40_06730.
  D-Glucose 1-phosphate <=> alpha-D-Glucose 6-phosphate (R00959, EC 5.4.2.2). Catalysed by phosphoglucomutase: C1A40_01315.

Name of this pathway: Galactose metabolism - Pseudotamlana carrageenivorans
KEGG pathway taj00052
Class: Metabolism > Carbohydrate metabolism

## Modules complete in this genome
  Galactose degradation, Leloir pathway, galactose => alpha-D-glucose-1P (M00632)
  UDP-Gal biosynthesis, Gal => UDP-Gal (M00554)
